One subsystem of AGORA2 Oxalobacter formigenes HOxBLS, a genome-scale metabolic model of Oxalobacter formigenes HOxBLS, version 2.01: 103 reactions and 11 genes.
Reactions are grouped by the subsystem they have in other AGORA2 strains.

reaction | equation | compartment | EC | gene rule | PMID
S-adenosylhomocysteine nucleosidase | S-Adenosyl-L-homocysteine + H2O => Adenine + S-Ribosyl-L-homocysteine | cytoplasm | 3.2.2.9 | - | -
14-methyl-hexa-decanoyl-ACP[acyl-carrier-protein] transferase | 14-methyl-hexa-decanoyl-ACP + CoA <=> acyl carrier protein + fa12coa,Anteiso-C17:0 CoA Anteisoheptadecanoyl-CoA | cytoplasm | 2.3.1.180 | 556268.6.peg.112 | -
2-methylbutanoyl-CoA[acyl-carrier-protein] transferase | 2-methylbutanoyl-CoA(4-) + acyl carrier protein <=> 2-methylbutanoyl-ACP,2-methylbutyryl-ACP + CoA | cytoplasm | 2.3.1.180 | 556268.6.peg.112 | -
12-methyl-tetra-decanoyl-ACP[acyl-carrier-protein] transferase | 12-methyl-tetra-decanoyl-ACP + CoA <=> acyl carrier protein + fa4coa,Anteiso-C15:0 CoA Anteisopentadecanoyl-CoA | cytoplasm | 2.3.1.180 | 556268.6.peg.112 | -
2-methylpropionyl-CoA[acyl-carrier-protein] transferase | acyl carrier protein + isobutyryl-CoA(4-) <=> 2-methylpropionyl-ACP,isobutyryl-ACP + CoA | cytoplasm | 2.3.1.180 | 556268.6.peg.112 | -
14-methyl-pentadecanoyl-ACP[acyl-carrier-protein] transferase | 14-methyl-pentadecanoyl-ACP + CoA <=> acyl carrier protein + fa6coa,Iso-C16:0 CoA Isohexadecanoyl-CoA | cytoplasm | 2.3.1.180 | 556268.6.peg.112 | -
15-methyl-hexa-decanoyl-ACP[acyl-carrier-protein] transferase | 15-methyl-hexa-decanoyl-ACP + CoA <=> acyl carrier protein + fa11coa, Iso-C17:0 CoA Isoheptadecanoyl-CoA | cytoplasm | 2.3.1.180 | 556268.6.peg.112 | -
13-methyl-tetra-decanoyl-ACP[acyl-carrier-protein] transferase | 13-methyl-tetra-decanoyl-ACP + CoA <=> acyl carrier protein + fa3coa,Iso-C15:0 CoA Isopentadecanoyl-CoA | cytoplasm | 2.3.1.180 | 556268.6.peg.112 | -
12-methyl-tridecanoyl-ACP[acyl-carrier-protein] transferase | 12-methyl-tridecanoyl-ACP + CoA <=> acyl carrier protein + fa1coa,Iso-C14:0 CoA Isotetradecanoyl-CoA | cytoplasm | 2.3.1.180 | 556268.6.peg.112 | -
3-methylbutanoyl-CoA[acyl-carrier-protein] transferase | acyl carrier protein + Isovaleryl-CoA <=> 3-methylbutanoyl-ACP,isovaleryl-ACP + CoA | cytoplasm | 2.3.1.180 | 556268.6.peg.112 | -
hexadecanoyl-ACP[acyl-carrier-protein] transferase | CoA + Palmitoyl-ACP (n-C16:0ACP) <=> acyl carrier protein + Palmitoyl-CoA (n-C16:0CoA) | cytoplasm | 2.3.1.180 | 556268.6.peg.112 | -
stearyl-ACP[acyl-carrier-protein] transferase | CoA + Octadecanoyl-ACP (n-C18:0ACP) <=> acyl carrier protein + Stearoyl-CoA (n-C18:0CoA) | cytoplasm | 2.3.1.180 | 556268.6.peg.112 | -
tetradecanoyl-ACP[acyl-carrier-protein] transferase | CoA + Myristoyl-ACP (n-C14:0ACP) <=> acyl carrier protein + Tetradecanoyl-CoA (n-C14:0CoA) | cytoplasm | 2.3.1.180 | 556268.6.peg.112 | -
isotetradecanoyl-glycerol-3-phosphate O-acyltransferase | Glycerol 3-phosphate + H+ + fa1coa,Iso-C14:0 CoA Isotetradecanoyl-CoA => 1-isotetradecanoyl-sn-glycerol 3-phosphate (12-methyl-tridecanoyl, iso-C14) + CoA | cytoplasm | 2.3.1.15 | 556268.6.peg.110 and 556268.6.peg.1874 | -
isopentadecanoyl-glycerol-3-phosphate O-acyltransferase | Glycerol 3-phosphate + H+ + fa3coa,Iso-C15:0 CoA Isopentadecanoyl-CoA => 1-isopentadecanoyl-sn-glycerol 3-phosphate (13-methyl-tetradecanoyl, iso-C15) + CoA | cytoplasm | 2.3.1.15 | 556268.6.peg.110 and 556268.6.peg.1874 | -
isoheptadecanoyl-glycerol-3-phosphate O-acyltransferase | Glycerol 3-phosphate + fa11coa, Iso-C17:0 CoA Isoheptadecanoyl-CoA => 1-isoheptadecanoyl-sn-glycerol 3-phosphate (15-methyl-hexadecanoyl, iso-C17) + CoA | cytoplasm | 2.3.1.15 | 556268.6.peg.110 and 556268.6.peg.1874 | -
isohexadecanoyl-glycerol-3-phosphate O-acyltransferase | Glycerol 3-phosphate + H+ + fa6coa,Iso-C16:0 CoA Isohexadecanoyl-CoA => 1-isohexadecanoyl-sn-glycerol 3-phosphate (14-methyl-pentadecanoyl, iso-C16) + CoA | cytoplasm | 2.3.1.15 | 556268.6.peg.110 and 556268.6.peg.1874 | -
anteisopentadecanoyl-glycerol-3-phosphate O-acyltransferase | fa4coa,Anteiso-C15:0 CoA Anteisopentadecanoyl-CoA + Glycerol 3-phosphate + H+ => 1-anteisopentadecanoyl-sn-glycerol 3-phosphate (12-methyl-tetradecanoyl, anteiso-C15) + CoA | cytoplasm | 2.3.1.15 | 556268.6.peg.110 and 556268.6.peg.1874 | -
anteisoheptadecanoyl-glycerol-3-phosphate O-acyltransferase | fa12coa,Anteiso-C17:0 CoA Anteisoheptadecanoyl-CoA + Glycerol 3-phosphate => 1-anteisoheptadecanoyl-sn-glycerol 3-phosphate (14-methyl-hexadecanoyl, anteiso-C17) + CoA | cytoplasm | 2.3.1.15 | 556268.6.peg.110 and 556268.6.peg.1874 | -
6-carboxyhexanoate-CoA ligase | ATP + CoA + Pimelate => AMP + Pimeloyl-CoA + Diphosphate | cytoplasm | 6.2.1.14 | - | -
CDP-diacylglycerol synthetase (n-C12:0) | CTP + H+ + 1,2-didodecanoyl-sn-glycerol 3-phosphate => CDP-1,2-didodecanoylglycerol + Diphosphate | cytoplasm | 2.7.7.41 | 556268.6.peg.758 | -
Phosphatidylglycerol synthase (n-C12:0) | CDP-1,2-didodecanoylglycerol + Glycerol 3-phosphate => CMP + H+ + Phosphatidylglycerophosphate (didodecanoyl, n-C12:0) | cytoplasm | 2.7.8.5 | 556268.6.peg.1663 | -
phosphatidylglycerol phosphate phosphatase (n-C14:0) | H2O + Phosphatidylglycerophosphate (didodecanoyl, n-C12:0) => Phosphatidylglycerol (didodecanoyl, n-C12:0) + phosphate | cytoplasm | 3.1.3.27 | 556268.6.peg.1937 | -
Phosphatidylserine syntase (n-C12:0) | CDP-1,2-didodecanoylglycerol + L-serine => CMP + H+ + phosphatidylserine (didodecanoyl, n-C12:0) | cytoplasm | 2.7.8.8 | 556268.6.peg.25 | -
Phosphatidylserine decarboxylase (n-C12:0) | H+ + phosphatidylserine (didodecanoyl, n-C12:0) => CO2 + phosphatidylethanolamine (didodecanoyl, n-C12:0) | cytoplasm | 4.1.1.65 | 556268.6.peg.24 | -
CDP-diacylglycerol synthetase (n-C14:0) | CTP + H+ + 1,2-ditetradecanoyl-sn-glycerol 3-phosphate => CDP-1,2-ditetradecanoylglycerol + Diphosphate | cytoplasm | 2.7.7.41 | 556268.6.peg.758 | -
Phosphatidylglycerol synthase (n-C14:0) | CDP-1,2-ditetradecanoylglycerol + Glycerol 3-phosphate => CMP + H+ + Phosphatidylglycerophosphate (ditetradecanoyl, n-C14:0) | cytoplasm | 2.7.8.5 | 556268.6.peg.1663 | -
phosphatidylglycerol phosphate phosphatase (n-C14:0) | H2O + Phosphatidylglycerophosphate (ditetradecanoyl, n-C14:0) => Phosphatidylglycerol (ditetradecanoyl, n-C14:0) + phosphate | cytoplasm | 3.1.3.27 | 556268.6.peg.1937 | -
myristoyl-cardiolipin synthase | 2 Phosphatidylglycerol (ditetradecanoyl, n-C14:0) <=> cardiolipin (tetratetradecanoyl, n-C14:0) + Glycerol | cytoplasm | 2.7.8.- | 556268.6.peg.2015 or 556268.6.peg.2044 | -
palmitoyl-cardiolipin synthase | 2 Phosphatidylglycerol (dihexadecanoyl, n-C16:0) <=> cardiolipin (tetrahexadecanoyl, n-C16:0) + Glycerol | cytoplasm | 2.7.8.- | 556268.6.peg.2015 or 556268.6.peg.2044 | -
stearoyl-cardiolipin synthase | 2 Phosphatidylglycerol (dioctadecanoyl, n-C18:0) <=> cardiolipin (tetraoctadecanoyl, n-C18:0) + Glycerol | cytoplasm | 2.7.8.- | 556268.6.peg.2015 or 556268.6.peg.2044 | -
anteisopentadecanoyl-cardiolipin synthase | 2 Phosphatidylglycerol (12-methyl-tetradecanoyl, anteiso-C15) <=> cardiolipin (12-methyl-tetradecanoyl, anteiso-C15) + Glycerol | cytoplasm | 2.7.8.- | 556268.6.peg.2015 or 556268.6.peg.2044 | -
anteisoheptadecanoyl-cardiolipin synthase | 2 Phosphatidylglycerol (14-methyl-hexadecanoyl, anteiso-C17) <=> cardiolipin (14-methyl-hexadecanoyl, anteiso-C17) + Glycerol | cytoplasm | 2.7.8.- | 556268.6.peg.2015 or 556268.6.peg.2044 | -
isotetradecanoyl-cardiolipin synthase | 2 Phosphatidylglycerol (12-methyltridecanoyl, iso-C14) <=> cardiolipin (12-methyl-tridecanoyl, iso-C14) + Glycerol | cytoplasm | 2.7.8.- | 556268.6.peg.2015 or 556268.6.peg.2044 | -
isopentadecanoyl-cardiolipin synthase | 2 Phosphatidylglycerol (13-methyltetradecanoyl, iso-C15) <=> cardiolipin (13-methyl-tetradecanoyl, iso-C15) + Glycerol | cytoplasm | 2.7.8.- | 556268.6.peg.2015 or 556268.6.peg.2044 | -
isohexadecanoyl-cardiolipin synthase | 2 Phosphatidylglycerol (14-methylpentadecanoyl, iso-C16) <=> cardiolipin (14-methyl-pentadecanoyl, iso-C16) + Glycerol | cytoplasm | 2.7.8.- | 556268.6.peg.2015 or 556268.6.peg.2044 | -
isoheptadecanoyl-cardiolipin synthase | 2 Phosphatidylglycerol (15-methyl-hexadecanoyl, iso-C17) <=> cardiolipin (15-methyl-hexadecanoyl, iso-C17) + Glycerol | cytoplasm | 2.7.8.- | 556268.6.peg.2015 or 556268.6.peg.2044 | -
Phosphatidylserine syntase (n-C14:0) | CDP-1,2-ditetradecanoylglycerol + L-serine => CMP + H+ + phosphatidylserine (ditetradecanoyl, n-C14:0) | cytoplasm | 2.7.8.8 | 556268.6.peg.25 | -
Phosphatidylserine decarboxylase (n-C14:0) | H+ + phosphatidylserine (ditetradecanoyl, n-C14:0) => CO2 + phosphatidylethanolamine (ditetradecanoyl, n-C14:0) | cytoplasm | 4.1.1.65 | 556268.6.peg.24 | -
CDP-diacylglycerol synthetase (n-C14:1) | CTP + H+ + 1,2-ditetradec-7-enoyl-sn-glycerol 3-phosphate => CDP-1,2-ditetradec-7-enoylglycerol + Diphosphate | cytoplasm | 2.7.7.41 | 556268.6.peg.758 | -
Phosphatidylglycerol synthase (n-C14:1) | CDP-1,2-ditetradec-7-enoylglycerol + Glycerol 3-phosphate => CMP + H+ + Phosphatidylglycerophosphate (ditetradec-7-enoyl, n-C14:1) | cytoplasm | 2.7.8.5 | 556268.6.peg.1663 | -
phosphatidylglycerol phosphate phosphatase (n-C14:1) | H2O + Phosphatidylglycerophosphate (ditetradec-7-enoyl, n-C14:1) => Phosphatidylglycerol (ditetradec-7-enoyl, n-C14:1) + phosphate | cytoplasm | 3.1.3.27 | 556268.6.peg.1937 | -
Phosphatidylserine syntase (n-C14:1) | CDP-1,2-ditetradec-7-enoylglycerol + L-serine => CMP + H+ + phosphatidylserine (ditetradec-7-enoyl, n-C14:1) | cytoplasm | 2.7.8.8 | 556268.6.peg.25 | -
Phosphatidylserine decarboxylase (n-C14:1) | H+ + phosphatidylserine (ditetradec-7-enoyl, n-C14:1) => CO2 + phosphatidylethanolamine (ditetradec-7-enoyl, n-C14:1) | cytoplasm | 4.1.1.65 | 556268.6.peg.24 | -
CDP-diacylglycerol synthetase (n-C16:0) | CTP + H+ + 1,2-dihexadecanoyl-sn-glycerol 3-phosphate => CDP-1,2-dihexadecanoylglycerol + Diphosphate | cytoplasm | 2.7.7.41 | 556268.6.peg.758 | -
Phosphatidylglycerol synthase (n-C16:0) | CDP-1,2-dihexadecanoylglycerol + Glycerol 3-phosphate => CMP + H+ + Phosphatidylglycerophosphate (dihexadecanoyl, n-C16:0) | cytoplasm | 2.7.8.5 | 556268.6.peg.1663 | -
phosphatidylglycerol phosphate phosphatase (n-C16:0) | H2O + Phosphatidylglycerophosphate (dihexadecanoyl, n-C16:0) => Phosphatidylglycerol (dihexadecanoyl, n-C16:0) + phosphate | cytoplasm | 3.1.3.27 | 556268.6.peg.1937 | -
Phosphatidylserine syntase (n-C16:0) | CDP-1,2-dihexadecanoylglycerol + L-serine => CMP + H+ + phosphatidylserine (dihexadecanoyl, n-C16:0) | cytoplasm | 2.7.8.8 | 556268.6.peg.25 | -
Phosphatidylserine decarboxylase (n-C16:0) | H+ + phosphatidylserine (dihexadecanoyl, n-C16:0) => CO2 + phosphatidylethanolamine (dihexadecanoyl, n-C16:0) | cytoplasm | 4.1.1.65 | 556268.6.peg.24 | -
CDP-diacylglycerol synthetase (n-C16:1) | CTP + H+ + 1,2-dihexadec-9-enoyl-sn-glycerol 3-phosphate => CDP-1,2-dihexadec-9-enoylglycerol + Diphosphate | cytoplasm | 2.7.7.41 | 556268.6.peg.758 | -
Phosphatidylglycerol synthase (n-C16:1) | CDP-1,2-dihexadec-9-enoylglycerol + Glycerol 3-phosphate => CMP + H+ + Phosphatidylglycerophosphate (dihexadec-9-enoyl, n-C16:1) | cytoplasm | 2.7.8.5 | 556268.6.peg.1663 | -
phosphatidylglycerol phosphate phosphatase (n-C16:1) | H2O + Phosphatidylglycerophosphate (dihexadec-9-enoyl, n-C16:1) => Phosphatidylglycerol (dihexadec-9-enoyl, n-C16:1) + phosphate | cytoplasm | 3.1.3.27 | 556268.6.peg.1937 | -
Phosphatidylserine syntase (n-C16:1) | CDP-1,2-dihexadec-9-enoylglycerol + L-serine => CMP + H+ + phosphatidylserine (dihexadec-9-enoyl, n-C16:1) | cytoplasm | 2.7.8.8 | 556268.6.peg.25 | -
Phosphatidylserine decarboxylase (n-C16:1) | H+ + phosphatidylserine (dihexadec-9-enoyl, n-C16:1) => CO2 + phosphatidylethanolamine (dihexadec-9enoyl, n-C16:1) | cytoplasm | 4.1.1.65 | 556268.6.peg.24 | -
CDP-diacylglycerol synthetase (n-C18:0) | CTP + H+ + 1,2-dioctadecanoyl-sn-glycerol 3-phosphate => CDP-1,2-dioctadecanoylglycerol + Diphosphate | cytoplasm | 2.7.7.41 | 556268.6.peg.758 | -
Phosphatidylglycerol synthase (n-C18:0) | CDP-1,2-dioctadecanoylglycerol + Glycerol 3-phosphate => CMP + H+ + Phosphatidylglycerophosphate (dioctadecanoyl, n-C18:0) | cytoplasm | 2.7.8.5 | 556268.6.peg.1663 | -
phosphatidylglycerol phosphate phosphatase (n-C18:0) | H2O + Phosphatidylglycerophosphate (dioctadecanoyl, n-C18:0) => Phosphatidylglycerol (dioctadecanoyl, n-C18:0) + phosphate | cytoplasm | 3.1.3.27 | 556268.6.peg.1937 | -
Phosphatidylserine syntase (n-C18:0) | CDP-1,2-dioctadecanoylglycerol + L-serine => CMP + H+ + phosphatidylserine (dioctadecanoyl, n-C18:0) | cytoplasm | 2.7.8.8 | 556268.6.peg.25 | -
Phosphatidylserine decarboxylase (n-C18:0) | H+ + phosphatidylserine (dioctadecanoyl, n-C18:0) => CO2 + phosphatidylethanolamine (dioctadecanoyl, n-C18:0) | cytoplasm | 4.1.1.65 | 556268.6.peg.24 | -
CDP-diacylglycerol synthetase (n-C18:1) | CTP + H+ + 1,2-dioctadec-11-enoyl-sn-glycerol 3-phosphate => CDP-1,2-dioctadec-11-enoylglycerol + Diphosphate | cytoplasm | 2.7.7.41 | 556268.6.peg.758 | -
Phosphatidylglycerol synthase (n-C18:1) | CDP-1,2-dioctadec-11-enoylglycerol + Glycerol 3-phosphate => CMP + H+ + Phosphatidylglycerophosphate (dioctadec-11-enoyl, n-C18:1) | cytoplasm | 2.7.8.5 | 556268.6.peg.1663 | -
phosphatidylglycerol phosphate phosphatase (n-C18:1) | H2O + Phosphatidylglycerophosphate (dioctadec-11-enoyl, n-C18:1) => Phosphatidylglycerol (dioctadec-11-enoyl, n-C18:1) + phosphate | cytoplasm | 3.1.3.27 | 556268.6.peg.1937 | -
Phosphatidylserine syntase (n-C18:1) | CDP-1,2-dioctadec-11-enoylglycerol + L-serine => CMP + H+ + phosphatidylserine (dioctadec-11-enoyl, n-C18:1) | cytoplasm | 2.7.8.8 | 556268.6.peg.25 | -
Phosphatidylserine decarboxylase (n-C18:1) | H+ + phosphatidylserine (dioctadec-11-enoyl, n-C18:1) => CO2 + phosphatidylethanolamine (dioctadec-11-enoyl, n-C18:1) | cytoplasm | 4.1.1.65 | 556268.6.peg.24 | -
anteisopentadecanoyl-phosphatidate cytidylyltransferase | CTP + H+ + 1,2-dianteisopentadecanoyl-sn-glycerol 3-phosphate (12-methyl-tetradecanoyl, anteiso-C15) => CDP-1,2-dianteisopentadecanoylglycerol (12-methyl-tetradecanoyl, anteiso-C15) + Diphosphate | cytoplasm | 2.7.7.41 | 556268.6.peg.758 | -
anteisopentadecanoyl-CDPdiacylglycerolsn-glycerol-3-phosphate 3-phosphatidyltransferase | CDP-1,2-dianteisopentadecanoylglycerol (12-methyl-tetradecanoyl, anteiso-C15) + Glycerol 3-phosphate => CMP + H+ + Phosphatidylglycerophosphate (12-methyl-tetradecanoyl, anteiso-C15) | cytoplasm | 2.7.8.5 | 556268.6.peg.1663 | -
anteisopentadecanoyl-Phosphatidylglycerophosphate phosphohydrolase | H2O + Phosphatidylglycerophosphate (12-methyl-tetradecanoyl, anteiso-C15) => Phosphatidylglycerol (12-methyl-tetradecanoyl, anteiso-C15) + phosphate | cytoplasm | 3.1.3.27 | 556268.6.peg.1937 | -
anteisopentadecanoyl-CDPdiacylglycerol-serine O-phosphatidyltransferase | CDP-1,2-dianteisopentadecanoylglycerol (12-methyl-tetradecanoyl, anteiso-C15) + L-serine => CMP + H+ + Phosphatidylserine (12-methyl-tetradecanoyl, anteiso-C15) | cytoplasm | 2.7.8.8 | 556268.6.peg.25 | -
anteisopentadecanoyl-phosphatidylserine decarboxylase | H+ + Phosphatidylserine (12-methyl-tetradecanoyl, anteiso-C15) => CO2 + Phosphatidylethanolamine (12-methyl-tetradecanoyl, anteiso-C15) | cytoplasm | 4.1.1.65 | 556268.6.peg.24 | -
anteisoheptadecanoyl-phosphatidate cytidylyltransferase | CTP + H+ + 1,2-dianteisoheptadecanoyl-sn-glycerol 3-phosphate (14-methyl-hexadecanoyl, anteiso-C17) => CDP-1,2-dianteisoheptadecanoylglycerol (14-methyl-hexadecanoyl, anteiso-C17) + Diphosphate | cytoplasm | 2.7.7.41 | 556268.6.peg.758 | -
anteisoheptadecanoyl-CDPdiacylglycerolsn-glycerol-3-phosphate 3-phosphatidyltransferase | CDP-1,2-dianteisoheptadecanoylglycerol (14-methyl-hexadecanoyl, anteiso-C17) + Glycerol 3-phosphate => CMP + H+ + Phosphatidylglycerophosphate (14-methyl-hexadecanoyl, anteiso-C17) | cytoplasm | 2.7.8.5 | 556268.6.peg.1663 | -
anteisoheptadecanoyl-Phosphatidylglycerophosphate phosphohydrolase | H2O + Phosphatidylglycerophosphate (14-methyl-hexadecanoyl, anteiso-C17) => Phosphatidylglycerol (14-methyl-hexadecanoyl, anteiso-C17) + phosphate | cytoplasm | 3.1.3.27 | 556268.6.peg.1937 | -
anteisoheptadecanoyl-CDPdiacylglycerol-serine O-phosphatidyltransferase | CDP-1,2-dianteisoheptadecanoylglycerol (14-methyl-hexadecanoyl, anteiso-C17) + L-serine => CMP + H+ + Phosphatidylserine (14-methyl-hexadecanoyl, anteiso-C17) | cytoplasm | 2.7.8.8 | 556268.6.peg.25 | -
anteisoheptadecanoyl-phosphatidylserine decarboxylase | H+ + Phosphatidylserine (14-methyl-hexadecanoyl, anteiso-C17) => CO2 + Phosphatidylethanolamine (14-methyl-hexadecanoyl, anteiso-C17) | cytoplasm | 4.1.1.65 | 556268.6.peg.24 | -
isotetradecanoyl-phosphatidate cytidylyltransferase | CTP + H+ + 1,2-diisotetradecanoyl-sn-glycerol 3-phosphate (12-methyl-tridecanoyl, iso-C14) => CDP-1,2-diisotetradecanoylglycerol (12-methyl-tridecanoyl, iso-C14) + Diphosphate | cytoplasm | 2.7.7.41 | 556268.6.peg.758 | -
isotetradecanoyl-CDPdiacylglycerolsn-glycerol-3-phosphate 3-phosphatidyltransferase | CDP-1,2-diisotetradecanoylglycerol (12-methyl-tridecanoyl, iso-C14) + Glycerol 3-phosphate => CMP + H+ + Phosphatidylglycerophosphate (12-methyltridecanoyl, iso-C14) | cytoplasm | 2.7.8.5 | 556268.6.peg.1663 | -
isotetradecanoyl-Phosphatidylglycerophosphate phosphohydrolase | H2O + Phosphatidylglycerophosphate (12-methyltridecanoyl, iso-C14) => Phosphatidylglycerol (12-methyltridecanoyl, iso-C14) + phosphate | cytoplasm | 3.1.3.27 | 556268.6.peg.1937 | -
isotetradecanoyl-CDPdiacylglycerol-serine O-phosphatidyltransferase | CDP-1,2-diisotetradecanoylglycerol (12-methyl-tridecanoyl, iso-C14) + L-serine => CMP + H+ + Phosphatidylserine (12-methyl-tridecanoyl, iso-C14) | cytoplasm | 2.7.8.8 | 556268.6.peg.25 | -
isotetradecanoyl-phosphatidylserine decarboxylase | H+ + Phosphatidylserine (12-methyl-tridecanoyl, iso-C14) => CO2 + Phosphatidylethanolamine (12-methyl-tridecanoyl, iso-C14) | cytoplasm | 4.1.1.65 | 556268.6.peg.24 | -
isopentadecanoyl-phosphatidate cytidylyltransferase | CTP + H+ + 1,2-diisopentadecanoyl-sn-glycerol 3-phosphate (13-methyl-tetradecanoyl, iso-C15) => CDP-1,2-diisopentadecanoylglycerol (13-methyl-tetradecanoyl, iso-C15) + Diphosphate | cytoplasm | 2.7.7.41 | 556268.6.peg.758 | -
isopentadecanoyl-CDPdiacylglycerolsn-glycerol-3-phosphate 3-phosphatidyltransferase | CDP-1,2-diisopentadecanoylglycerol (13-methyl-tetradecanoyl, iso-C15) + Glycerol 3-phosphate => CMP + H+ + Phosphatidylglycerophosphate (13-methyltetradecanoyl, iso-C15) | cytoplasm | 2.7.8.5 | 556268.6.peg.1663 | -
isopentadecanoyl-Phosphatidylglycerophosphate phosphohydrolase | H2O + Phosphatidylglycerophosphate (13-methyltetradecanoyl, iso-C15) => Phosphatidylglycerol (13-methyltetradecanoyl, iso-C15) + phosphate | cytoplasm | 3.1.3.27 | 556268.6.peg.1937 | -
isopentadecanoyl-CDPdiacylglycerol-serine O-phosphatidyltransferase | CDP-1,2-diisopentadecanoylglycerol (13-methyl-tetradecanoyl, iso-C15) + L-serine => CMP + H+ + Phosphatidylserine (13-methyl-tetradecanoyl, iso-C15) | cytoplasm | 2.7.8.8 | 556268.6.peg.25 | -
isopentadecanoyl-phosphatidylserine decarboxylase | H+ + Phosphatidylserine (13-methyl-tetradecanoyl, iso-C15) => CO2 + Phosphatidylethanolamine (13-methyl-tetradecanoyl, iso-C15) | cytoplasm | 4.1.1.65 | 556268.6.peg.24 | -
isohexadecanoyl-phosphatidate cytidylyltransferase | CTP + H+ + 1,2-diisohexadecanoyl-sn-glycerol 3-phosphate (14-methyl-pentadecanoyl, iso-C16) => CDP-1,2-diisohexadecanoylglycerol (14-methyl-pentadecanoyl, iso-C16) + Diphosphate | cytoplasm | 2.7.7.41 | 556268.6.peg.758 | -
isohexadecanoyl-CDPdiacylglycerolsn-glycerol-3-phosphate 3-phosphatidyltransferase | CDP-1,2-diisohexadecanoylglycerol (14-methyl-pentadecanoyl, iso-C16) + Glycerol 3-phosphate => CMP + H+ + Phosphatidylglycerophosphate (14-methylpentadecanoyl, iso-C16) | cytoplasm | 2.7.8.5 | 556268.6.peg.1663 | -
isohexadecanoyl-Phosphatidylglycerophosphate phosphohydrolase | H2O + Phosphatidylglycerophosphate (14-methylpentadecanoyl, iso-C16) => Phosphatidylglycerol (14-methylpentadecanoyl, iso-C16) + phosphate | cytoplasm | 3.1.3.27 | 556268.6.peg.1937 | -
isohexadecanoyl-CDPdiacylglycerol-serine O-phosphatidyltransferase | CDP-1,2-diisohexadecanoylglycerol (14-methyl-pentadecanoyl, iso-C16) + L-serine => CMP + H+ + Phosphatidylserine (14-methyl-pentadecanoyl, iso-C16) | cytoplasm | 2.7.8.8 | 556268.6.peg.25 | -
isohexadecanoyl-phosphatidylserine decarboxylase | H+ + Phosphatidylserine (14-methyl-pentadecanoyl, iso-C16) => CO2 + Phosphatidylethanolamine (14-methyl-pentadecanoyl, iso-C16) | cytoplasm | 4.1.1.65 | 556268.6.peg.24 | -
isoheptadecanoyl-phosphatidate cytidylyltransferase | CTP + H+ + 1,2-diisoheptadecanoyl-sn-glycerol 3-phosphate (15-methyl-hexadecanoyl, iso-C17) => CDP-1,2-diisoheptadecanoylglycerol (15-methyl-hexadecanoyl, iso-C17) + Diphosphate | cytoplasm | 2.7.7.41 | 556268.6.peg.758 | -
isoheptadecanoyl-CDPdiacylglycerolsn-glycerol-3-phosphate 3-phosphatidyltransferase | CDP-1,2-diisoheptadecanoylglycerol (15-methyl-hexadecanoyl, iso-C17) + Glycerol 3-phosphate => CMP + H+ + Phosphatidylglycerophosphate (15-methyl-hexadecanoyl, iso-C17) | cytoplasm | 2.7.8.5 | 556268.6.peg.1663 | -
isoheptadecanoyl-Phosphatidylglycerophosphate phosphohydrolase | H2O + Phosphatidylglycerophosphate (15-methyl-hexadecanoyl, iso-C17) => Phosphatidylglycerol (15-methyl-hexadecanoyl, iso-C17) + phosphate | cytoplasm | 3.1.3.27 | 556268.6.peg.1937 | -
isoheptadecanoyl-CDPdiacylglycerol-serine O-phosphatidyltransferase | CDP-1,2-diisoheptadecanoylglycerol (15-methyl-hexadecanoyl, iso-C17) + L-serine => CMP + H+ + Phosphatidylserine (15-methyl-hexadecanoyl, iso-C17) | cytoplasm | 2.7.8.8 | 556268.6.peg.25 | -
isoheptadecanoyl-phosphatidylserine decarboxylase | H+ + Phosphatidylserine (15-methyl-hexadecanoyl, iso-C17) => CO2 + Phosphatidylethanolamine (15-methyl-hexadecanoyl, iso-C17) | cytoplasm | 4.1.1.65 | 556268.6.peg.24 | -
glycerol-3-phosphate acyltransferase (C12:0) | Dodecanoyl-ACP (n-C12:0ACP) + Glycerol 3-phosphate => 1-acyl-sn-glycerol 3-phosphate(2-) + acyl carrier protein | cytoplasm | 2.3.1.15 | 556268.6.peg.110 and 556268.6.peg.1874 | -
glycerol-3-phosphate acyltransferase (C14:0) | Glycerol 3-phosphate + Myristoyl-ACP (n-C14:0ACP) => 1-tetradecanoyl-sn-glycerol 3-phosphate + acyl carrier protein | cytoplasm | 2.3.1.15 | 556268.6.peg.110 and 556268.6.peg.1874 | -
glycerol-3-phosphate acyltransferase (C14:1) | Glycerol 3-phosphate + cis-tetradec-7-enoyl-[acyl-carrier protein] (n-C14:1) => 1-tetradec-7-enoyl-sn-glycerol 3-phosphate + acyl carrier protein | cytoplasm | 2.3.1.15 | 556268.6.peg.110 and 556268.6.peg.1874 | -
glycerol-3-phosphate acyltransferase (C16:0) | Glycerol 3-phosphate + Palmitoyl-ACP (n-C16:0ACP) => 1-hexadecanoyl-sn-glycerol 3-phosphate + acyl carrier protein | cytoplasm | 2.3.1.15 | 556268.6.peg.110 and 556268.6.peg.1874 | -
glycerol-3-phosphate acyltransferase (C16:1) | Glycerol 3-phosphate + cis-hexadec-9-enoyl-[acyl-carrier protein] (n-C16:1) => 1-hexadec-9-enoyl-sn-glycerol 3-phosphate + acyl carrier protein | cytoplasm | 2.3.1.15 | 556268.6.peg.110 and 556268.6.peg.1874 | -
glycerol-3-phosphate acyltransferase (C18:0) | Glycerol 3-phosphate + Octadecanoyl-ACP (n-C18:0ACP) => 1-octadecanoyl-sn-glycerol 3-phosphate + acyl carrier protein | cytoplasm | 2.3.1.15 | 556268.6.peg.110 and 556268.6.peg.1874 | -
glycerol-3-phosphate acyltransferase (C18:1) | Glycerol 3-phosphate + cis-octadec-11-enoyl-[acyl-carrier protein] (n-C18:1) => 1-octadec-11-enoyl-sn-glycerol 3-phosphate + acyl carrier protein | cytoplasm | 2.3.1.15 | 556268.6.peg.110 and 556268.6.peg.1874 | -
Glycerol-3-Phosphate Dehydrogenase (NAD) | Glycerol 3-phosphate + NAD+ <=> Dihydroxyacetone phosphate + H+ + NADH | cytoplasm | 1.1.1.94 | 556268.6.peg.2064 | -
glycerol-3-phosphate dehydrogenase (NADP) | Glycerol 3-phosphate + NADP+ => Dihydroxyacetone phosphate + H+ + NADPH | cytoplasm | 1.1.1.94 | 556268.6.peg.2064 | -

Genes: 556268.6.peg.112, 556268.6.peg.2015, 556268.6.peg.2044, 556268.6.peg.758, 556268.6.peg.110, 556268.6.peg.1874, 556268.6.peg.2064, 556268.6.peg.1937, 556268.6.peg.1663, 556268.6.peg.24, 556268.6.peg.25

Subsystem: Glycerophospholipid metabolism